Organism: Tenacibaculum caenipelagi. Proteins placed by automatic annotation (unreviewed entries).

Sub-pathway: L-lysine from L-alpha-aminoadipate (fungal route)
Step 3 of 3: saccharopine dehydrogenase (NAD(+), L-lysine-forming) (EC 1.5.1.7). Genes: DFQ07_0413 (A0A4R6TKL2)
  L-saccharopine + NAD(+) + H2O = L-lysine + 2-oxoglutarate + NADH + H(+) [RHEA:12440]

Pathway: L-lysine biosynthesis via AAA pathway (amino-acid biosynthesis) in Tenacibaculum caenipelagi.
